One subsystem of EMBL GEMs Marinobacter zhejiangensis CGMCC 1 7061, a genome-scale metabolic model of Marinobacter zhejiangensis CGMCC 1 7061: 5 reactions and 3 genes.
The model file names no subsystems; reactions are grouped by the subsystem or pathway that their identifiers have in BiGG, VMH, KEGG or MetaCyc, so a group may be only a fragment of its pathway.

1. Acetyl CoA C acyltransferase  decanoyl CoA, EC 2.3.1.16
   Acetyl-CoA + Decanoyl CoA ⇌ 3-Oxododecanoyl-CoA + Coenzyme A  (cytosol)

2. Acetyl CoA C acyltransferase  dodecanoyl CoA
   Acetyl-CoA + Dodecanoyl CoA n C120CoA ⇌ 3-Oxotetradecanoyl-CoA + Coenzyme A  (cytosol)

3. Acyl CoA dehydrogenase  2 methylbutnoyl CoA, EC 1.3.99.2
   O2 + 2 2-Methylbutanoyl-CoA → 2 H2O + 2 Trans-2-Methylbut-2-enoyl-CoA  (cytosol)
   Genes: WP_092022769.1

4. Acyl CoA dehydrogenase  decanoyl CoA, EC 1.1.1, 1.3.99.3
   Nicotinamide adenine dinucleotide + Decanoyl CoA ⇌ Trans-Dec-2-enoyl-CoA + H+ + Nicotinamide adenine dinucleotide - reduced  (cytosol)
   Genes: WP_092021130.1 or WP_092026459.1

5. Acyl CoA dehydrogenase  dodecanoyl CoA
   Nicotinamide adenine dinucleotide + Dodecanoyl CoA n C120CoA ⇌ H+ + Nicotinamide adenine dinucleotide - reduced + Trans Dodec 2 enoyl CoA  (cytosol)
   Genes: WP_092021130.1 or WP_092026459.1

Genes: WP_092022769.1, WP_092021130.1, WP_092026459.1

Subsystem: Lipids